L-phenylalanine degradation in Varroa destructor

Class: Amino-acid degradation. Proteins placed by automatic annotation (unreviewed entries).

Sub-pathway: acetoacetate and fumarate from L-phenylalanine
Step 1 of 6: phenylalanine 4-monooxygenase (EC 1.14.16.1). Genes: LOC111247812 (A0A7M7JZ66)
  (6R)-L-erythro-5,6,7,8-tetrahydrobiopterin + L-phenylalanine + O2 = (4aS,6R)-4a-hydroxy-L-erythro-5,6,7,8-tetrahydrobiopterin + L-tyrosine [RHEA:20273]
Step 2 of 6: tyrosine transaminase (EC 2.6.1.5); aromatic-amino-acid transaminase (EC 2.6.1.57). Genes: LOC111255270 (A0A7M7KYM3)
  L-tyrosine + 2-oxoglutarate = 3-(4-hydroxyphenyl)pyruvate + L-glutamate [RHEA:15093]
Step 4 of 6: homogentisate 1,2-dioxygenase (EC 1.13.11.5). Genes: LOC111245522 (A0A7M7JBV1)
  homogentisate + O2 = 4-maleylacetoacetate + H(+) [RHEA:15449]
Step 5 of 6: maleylacetoacetate isomerase (EC 5.2.1.2). Genes: LOC111252458 (A0A7M7KFQ3)
  4-maleylacetoacetate = 4-fumarylacetoacetate [RHEA:14817]
Step 6 of 6: fumarylacetoacetase (EC 3.7.1.2). Genes: LOC111252717 (A0A7M7KJA0)
  4-fumarylacetoacetate + H2O = acetoacetate + fumarate + H(+) [RHEA:10244]
